A KEGG organism pathway
Organism: Treponema brennaborense (Prokaryotes > Bacteria > Spirochaetota > Treponema)
Genes are placed on KEGG's reference pathway by orthology. The organism may not use every step.
Only part of this genome's gene assignments is listed here.

[Reactions]
UDP-glucose <=> UDP-glucuronate. UDP-glucose + H2O + 2 NAD+ <=> UDP-glucuronate + 2 NADH + 2 H+ (R00286, EC 1.1.1.22). Catalysed by UDPglucose 6-dehydrogenase: Trebr_0291.
Pectin => Pectate. Pectin + n H2O <=> n Methanol + Pectate (R02362, EC 3.1.1.11). Catalysed by pectinesterase: Trebr_2551.
L-Xylulose <=> L-Xylulose 1-phosphate. ATP + L-Xylulose <=> ADP + L-Xylulose 1-phosphate (R01902, EC 2.7.1.5). Catalysed by rhamnulokinase: Trebr_0127.
Pectate => 4-(4-Deoxy-alpha-D-gluc-4-enuronosyl)-D-galacturonate. Pectate <=> 4-(4-Deoxy-alpha-D-gluc-4-enuronosyl)-D-galacturonate + Pectate (R02361, EC 4.2.2.2, 4.2.2.9). Catalysed by pectate lyase: Trebr_2555; pectate disaccharide-lyase: Trebr_2157.
D-Ribulose 5-phosphate <=> D-Xylulose 5-phosphate (R01529, EC 5.1.3.1). Catalysed by ribulose-phosphate 3-epimerase: Trebr_1730.
D-Arabinose <=> D-Ribulose (R01577, EC 5.3.1.3). Catalysed by L-fucose/D-arabinose isomerase: Trebr_0126.
D-Ribulose 1-phosphate <=> Glycerone phosphate + Glycolaldehyde (R12696, EC 4.1.2.17). Catalysed by L-fuculose-phosphate aldolase: Trebr_0052, Trebr_0128.
D-Ribitol 5-phosphate <=> CDP-ribitol. CTP + D-Ribitol 5-phosphate <=> Diphosphate + CDP-ribitol (R02921, EC 2.7.7.40). Catalysed by D-ribitol-5-phosphate cytidylyltransferase: Trebr_1637.

Name of this pathway: Pentose and glucuronate interconversions - Treponema brennaborense
KEGG pathway tbe00040
Class: Metabolism > Carbohydrate metabolism
